Peptidoglycan biosynthesis - Nostoc sp. CENA543
KEGG pathway noe00550
Organism: Nostoc sp. CENA543 (Prokaryotes > Bacteria > Cyanobacteriota > Nostoc)
Projected from a reference pathway through KEGG orthologs, so not all of it need apply to this organism.
Class: Metabolism > Glycan biosynthesis and metabolism

Peptidoglycan is a macromolecule made of long aminosugar strands cross-linked by short peptides. It forms the cell wall in bacteria surrounding the cytoplasmic membrane. The glycan strands are typically comprised of repeating N-acetylglucosamine (GlcNAc) and N-acetylmuramic acid (MurNAc) disaccharides. Each MurNAc is linked to a peptide of three to five amino acid residues. Disaccharide subunits are first assembled on the cytoplasmic side of the bacterial membrane on a polyisoprenoid anchor (lipid I and II). Polymerization of disaccharide subunits by transglycosylases and cross-linking of glycan strands by transpeptidases occur on the other side of the membrane. Bacterial cell wall biosynthesis inhibitors form a major class of antibiotics.

Reactions:
- UDP-N-acetyl-alpha-D-glucosamine => UDP-N-acetyl-3-(1-carboxyvinyl)-D-glucosamine. Phosphoenolpyruvate + UDP-N-acetyl-alpha-D-glucosamine <=> UDP-N-acetyl-3-(1-carboxyvinyl)-D-glucosamine + Orthophosphate (R00660, EC 2.5.1.7). Catalysed by UDP-N-acetylglucosamine 1-carboxyvinyltransferase: murA (CLI64_13345).
- UDP-N-acetyl-3-(1-carboxyvinyl)-D-glucosamine => UDP-N-acetylmuramate. UDP-N-acetylmuramate + NAD+ <=> UDP-N-acetyl-3-(1-carboxyvinyl)-D-glucosamine + NADH + H+ (R03191, EC 1.3.1.98). Catalysed by UDP-N-acetylmuramate dehydrogenase: CLI64_04800.
- UDP-N-acetylmuramate => UDP-N-acetylmuramoyl-L-alanine. ATP + UDP-N-acetylmuramate + L-Alanine <=> ADP + Orthophosphate + UDP-N-acetylmuramoyl-L-alanine (R03193, EC 6.3.2.8). Catalysed by UDP-N-acetylmuramate--alanine ligase: CLI64_04795.
- UDP-N-acetylmuramoyl-L-alanine => UDP-N-acetylmuramoyl-L-alanyl-D-glutamate. ATP + UDP-N-acetylmuramoyl-L-alanine + D-Glutamate <=> ADP + Orthophosphate + UDP-N-acetylmuramoyl-L-alanyl-D-glutamate (R02783, EC 6.3.2.9). Catalysed by UDP-N-acetylmuramoylalanine--D-glutamate ligase: CLI64_12025.
- UDP-N-acetylmuramoyl-L-alanyl-gamma-D-glutamyl-L-lysine + D-Alanyl-D-alanine => UDPMurNAc(oyl-L-Ala-D-gamma-Glu-L-Lys-D-Ala-D-Ala). ATP + UDP-N-acetylmuramoyl-L-alanyl-gamma-D-glutamyl-L-lysine + D-Alanyl-D-alanine <=> ADP + Orthophosphate + UDPMurNAc(oyl-L-Ala-D-gamma-Glu-L-Lys-D-Ala-D-Ala) (R04573, EC 6.3.2.10). Catalysed by UDP-N-acetylmuramoyl-tripeptide--D-alanyl-D-alanine ligase: CLI64_09550.
- UDPMurNAc(oyl-L-Ala-D-gamma-Glu-L-Lys-D-Ala-D-Ala) + di-trans,poly-cis-Undecaprenyl phosphate => MurAc(oyl-L-Ala-D-gamma-Glu-L-Lys-D-Ala-D-Ala)-diphospho-undecaprenol. UDPMurNAc(oyl-L-Ala-D-gamma-Glu-L-Lys-D-Ala-D-Ala) + di-trans,poly-cis-Undecaprenyl phosphate <=> UMP + MurAc(oyl-L-Ala-D-gamma-Glu-L-Lys-D-Ala-D-Ala)-diphospho-undecaprenol (R05629, EC 2.7.8.13). Catalysed by phospho-N-acetylmuramoyl-pentapeptide-transferase: CLI64_18345.
- MurAc(oyl-L-Ala-D-gamma-Glu-L-Lys-D-Ala-D-Ala)-diphospho-undecaprenol => Undecaprenyl-diphospho-N-acetylmuramoyl-(N-acetylglucosamine)-L-alanyl-gamma-D-glutamyl-L-lysyl-D-alanyl-D-alanine. MurAc(oyl-L-Ala-D-gamma-Glu-L-Lys-D-Ala-D-Ala)-diphospho-undecaprenol + UDP-N-acetyl-alpha-D-glucosamine <=> Undecaprenyl-diphospho-N-acetylmuramoyl-(N-acetylglucosamine)-L-alanyl-gamma-D-glutamyl-L-lysyl-D-alanyl-D-alanine + UDP (R05662, EC 2.4.1.227). Catalysed by UDP-N-acetylglucosamine--N-acetylmuramyl-(pentapeptide) pyrophosphoryl-undecaprenol N-acetylglucosamine transferase: murG (CLI64_02980).
- Undecaprenyl-diphospho-N-acetylmuramoyl-(N-acetylglucosamine)-L-alanyl-gamma-D-glutamyl-L-lysyl-D-alanyl-D-alanine => Undecaprenyl-diphospho-N-acetylmuramoyl-(N-acetylglucosamine)-L-alanyl-D-isoglutaminyl-L-lysyl-D-alanyl-D-alanine. ATP + Undecaprenyl-diphospho-N-acetylmuramoyl-(N-acetylglucosamine)-L-alanyl-gamma-D-glutamyl-L-lysyl-D-alanyl-D-alanine + Ammonia <=> ADP + Orthophosphate + Undecaprenyl-diphospho-N-acetylmuramoyl-(N-acetylglucosamine)-L-alanyl-D-isoglutaminyl-L-lysyl-D-alanyl-D-alanine (R05030, EC 6.3.5.13). Catalysed by lipid II isoglutaminyl synthase (glutamine-hydrolysing): CLI64_21015; lipid II isoglutaminyl synthase (glutamine-hydrolysing): CLI64_21020.
- UDP-N-acetylmuramoyl-L-alanyl-D-glutamate => UDP-N-acetylmuramoyl-L-alanyl-gamma-D-glutamyl-meso-2,6-diaminopimelate. ATP + UDP-N-acetylmuramoyl-L-alanyl-D-glutamate + meso-2,6-Diaminoheptanedioate <=> ADP + Orthophosphate + UDP-N-acetylmuramoyl-L-alanyl-gamma-D-glutamyl-meso-2,6-diaminopimelate (R02788, EC 6.3.2.13). Catalysed by UDP-N-acetylmuramoyl-L-alanyl-D-glutamate--2,6-diaminopimelate ligase: CLI64_03125.
- UDP-N-acetylmuramoyl-L-alanyl-gamma-D-glutamyl-meso-2,6-diaminopimelate + D-Alanyl-D-alanine => UDP-N-acetylmuramoyl-L-alanyl-D-glutamyl-6-carboxy-L-lysyl-D-alanyl-D-alanine. ATP + UDP-N-acetylmuramoyl-L-alanyl-gamma-D-glutamyl-meso-2,6-diaminopimelate + D-Alanyl-D-alanine <=> ADP + Orthophosphate + UDP-N-acetylmuramoyl-L-alanyl-D-glutamyl-6-carboxy-L-lysyl-D-alanyl-D-alanine (R04617, EC 6.3.2.10). Catalysed by UDP-N-acetylmuramoyl-tripeptide--D-alanyl-D-alanine ligase: CLI64_09550.
- UDP-N-acetylmuramoyl-L-alanyl-D-glutamyl-6-carboxy-L-lysyl-D-alanyl-D-alanine + di-trans,poly-cis-Undecaprenyl phosphate => Undecaprenyl-diphospho-N-acetylmuramoyl-L-alanyl-D-glutamyl-meso-2,6-diaminopimeloyl-D-alanyl-D-alanine. UDP-N-acetylmuramoyl-L-alanyl-D-glutamyl-6-carboxy-L-lysyl-D-alanyl-D-alanine + di-trans,poly-cis-Undecaprenyl phosphate <=> UMP + Undecaprenyl-diphospho-N-acetylmuramoyl-L-alanyl-D-glutamyl-meso-2,6-diaminopimeloyl-D-alanyl-D-alanine (R05630, EC 2.7.8.13). Catalysed by phospho-N-acetylmuramoyl-pentapeptide-transferase: CLI64_18345.
- Undecaprenyl-diphospho-N-acetylmuramoyl-L-alanyl-D-glutamyl-meso-2,6-diaminopimeloyl-D-alanyl-D-alanine => Undecaprenyl-diphospho-N-acetylmuramoyl-(N-acetylglucosamine)-L-alanyl-D-glutamyl-meso-2,6-diaminopimeloyl-D-alanyl-D-alanine. Undecaprenyl-diphospho-N-acetylmuramoyl-L-alanyl-D-glutamyl-meso-2,6-diaminopimeloyl-D-alanyl-D-alanine + UDP-N-acetyl-alpha-D-glucosamine <=> Undecaprenyl-diphospho-N-acetylmuramoyl-(N-acetylglucosamine)-L-alanyl-D-glutamyl-meso-2,6-diaminopimeloyl-D-alanyl-D-alanine + UDP (R05032, EC 2.4.1.227). Catalysed by UDP-N-acetylglucosamine--N-acetylmuramyl-(pentapeptide) pyrophosphoryl-undecaprenol N-acetylglucosamine transferase: murG.
- UDP-N-acetyl-3-(1-carboxyvinyl)-D-glucosamine => UDP-N-acetylmuramate. UDP-N-acetylmuramate + NADP+ <=> UDP-N-acetyl-3-(1-carboxyvinyl)-D-glucosamine + NADPH + H+ (R03192, EC 1.3.1.98). Catalysed by UDP-N-acetylmuramate dehydrogenase: CLI64_04800.
- D-Alanine <=> D-Alanyl-D-alanine. ATP + 2 D-Alanine <=> ADP + Orthophosphate + D-Alanyl-D-alanine (R01150, EC 6.3.2.4). Catalysed by D-alanine-D-alanine ligase: CLI64_06165.
- trans,trans-Farnesyl diphosphate => di-trans,poly-cis-Undecaprenyl diphosphate. trans,trans-Farnesyl diphosphate + 8 Isopentenyl diphosphate <=> di-trans,poly-cis-Undecaprenyl diphosphate + 8 Diphosphate (R06447, EC 2.5.1.31). Catalysed by undecaprenyl diphosphate synthase: CLI64_22585, CLI64_06665.
- di-trans,poly-cis-Undecaprenyl diphosphate => di-trans,poly-cis-Undecaprenyl phosphate. di-trans,poly-cis-Undecaprenyl diphosphate + H2O <=> di-trans,poly-cis-Undecaprenyl phosphate + Orthophosphate (R05627, EC 3.6.1.27). Catalysed by undecaprenyl-diphosphatase: CLI64_12580.

Other genes on the map:
- CLI64_16690: penicillin-binding protein [K05366; EC 2.4.99.28, 3.4.16.4]
- CLI64_23790: penicillin-binding protein [K05366; EC 2.4.99.28, 3.4.16.4]
- pbpC (CLI64_13940): penicillin-binding protein 1C [K05367; EC 2.4.99.28]
- mrdA (CLI64_09400): penicillin-binding protein 2 [K05515; EC 3.4.16.4]
- CLI64_20240: cell division protein FtsI [K03587; EC 3.4.16.4]
- dacB (CLI64_20995): D-alanyl-D-alanine carboxypeptidase/D-alanyl-D-alanine-endopeptidase [K07259; EC 3.4.16.4, 3.4.21.-]
- CLI64_09405: D-alanyl-D-alanine carboxypeptidase [K07260; EC 3.4.17.14]
